One subsystem of EMBL GEMs Magnetospirillum caucaseum SO 1, a genome-scale metabolic model of Magnetospirillum caucaseum SO 1: 4 reactions and 6 genes.
The model file names no subsystems; reactions are grouped by the subsystem or pathway that their identifiers have in BiGG, VMH, KEGG or MetaCyc, so a group may be only a fragment of its pathway.

1. Malic enzyme (NADP), EC 1.1.1.40
   L-Malate + Nicotinamide adenine dinucleotide phosphate → CO2 + Nicotinamide adenine dinucleotide phosphate - reduced + Pyruvate  (cytosol)
   Genes: WP_008613865.1 or WP_008616619.1

2. Inorganic diphosphatase, EC 3.6.1.1
   H2O + Diphosphate → H+ + 2 Phosphate  (cytosol)
   Genes: WP_008613242.1 or WP_008616419.1 or WP_008620875.1

3. Inorganic triphosphatase, EC 3.6.1.25
   H2O + Inorganic triphosphate → H+ + Phosphate + Diphosphate  (cytosol)
   Genes: WP_008613242.1 or WP_008620875.1

4. Phosphoenolpyruvate carboxykinase, EC 4.1.1.49
   ATP + Oxaloacetate → ADP + CO2 + Phosphoenolpyruvate  (cytosol)
   Genes: WP_008614058.1

Subsystem: Anaplerotic Reactions